Organism: Brucella oryzae. Proteins placed by automatic annotation (unreviewed entries).

Sub-pathway: 2-oxobutanoate from L-threonine
Step 1 of 1: threonine ammonia-lyase (EC 4.3.1.19). Genes: ilvA (C3731_13990, A0A2S7IXX7)
  L-threonine = 2-oxobutanoate + NH4(+) [RHEA:22108]

Sub-pathway: 2-oxobutanoate from pyruvate
Step 1 of 3: (R)-citramalate synthase (EC 2.3.3.21). Genes: C3731_00195 (A0A2S7J5Y7)
  pyruvate + acetyl-CoA + H2O = (3R)-citramalate + CoA + H(+) [RHEA:19045]

Sub-pathway: L-isoleucine from 2-oxobutanoate
Step 1 of 4: acetolactate synthase (EC 2.2.1.6). Genes: C3731_12210 (A0A2S7IZD6), C3731_12215 (A0A2S7IZJ5)
  2 pyruvate + H(+) = (2S)-2-acetolactate + CO2 [RHEA:25249]
Step 2 of 4: ketol-acid reductoisomerase (NADP(+)) (EC 1.1.1.86); ketol-acid reductoisomerase [NAD(P)(+)] (EC 1.1.1.383). Genes: ilvC (C3731_12160, A0A2S7IZC6)
  (2R)-2,3-dihydroxy-3-methylbutanoate + NADP(+) = (2S)-2-acetolactate + NADPH + H(+) [RHEA:22068]
  (2R,3R)-2,3-dihydroxy-3-methylpentanoate + NADP(+) = (S)-2-ethyl-2-hydroxy-3-oxobutanoate + NADPH + H(+) [RHEA:13493]
Step 3 of 4: dihydroxy-acid dehydratase (EC 4.2.1.9). Genes: ilvD (C3731_18780, A0A2S7IVN1)
  (2R)-2,3-dihydroxy-3-methylbutanoate = 3-methyl-2-oxobutanoate + H2O [RHEA:24809]
  (2R,3R)-2,3-dihydroxy-3-methylpentanoate = (S)-3-methyl-2-oxopentanoate + H2O [RHEA:27694]
Step 4 of 4: branched-chain-amino-acid transaminase (EC 2.6.1.42). Genes: ilvE (C3731_12670, A0A2S7IYT3)
  L-valine + 2-oxoglutarate = 3-methyl-2-oxobutanoate + L-glutamate [RHEA:24813]
  L-isoleucine + 2-oxoglutarate = (S)-3-methyl-2-oxopentanoate + L-glutamate [RHEA:24801]
  L-leucine + 2-oxoglutarate = 4-methyl-2-oxopentanoate + L-glutamate [RHEA:18321]

Pathway: L-isoleucine biosynthesis (amino-acid biosynthesis) in Brucella oryzae.
